Pathway: Circadian rhythm - fly - Anopheles stephensi (Asian malaria mosquito)
KEGG pathway aste04711
Organism: Anopheles stephensi (Asian malaria mosquito) (Eukaryotes > Animals > Insects > Diptera)
Derived from the reference map by orthology, which does not show that the pathway is active here.
Class: Organismal Systems > Environmental adaptation

[Interactions and regulation (reference wiring, genes placed by orthology)]
  Key: -> activation, -| inhibition, => induced expression, =| repressed expression, --- binding, -+- dissociation, ..> indirect effect, -/- lost interaction, ... state change.
  dco phosphorylates per
  per -> the complex of tim + dco + per
  the complex of tim + dco + per ... the complex of dco + per + tim
  the complex of dco + per + tim ... the complex of dco + per
  the complex of dco + per -| the complex of 118512767 [ARNTL]/118516382 [ARNTL] + Clk
  the complex of 118512767 [ARNTL]/118516382 [ARNTL] + Clk => per; cwo; 118513988 [VRI]; Pdp1; tim
  Pdp1 => Clk; 118512767 [ARNTL]/118516382 [ARNTL]
  118513988 [VRI] =| Clk; 118512767 [ARNTL]/118516382 [ARNTL]
  tim -> the complex of tim + dco + per
  the complex of Lsm12a + 118502802 [ATXN2] + 118504948 [TYF] -> per (indirect effect)
  sgg phosphorylates tim

[Genes]
  dco (118514292): casein kinase I [K08960; EC 2.7.11.1]
  per (118506664): uncharacterized protein LOC118506664 [K02633]
  Lsm12a (118504554): LSM12 homolog A [K23643]
  118502802: ataxin-2 homolog isoform X1 [K23625]
  118504948: serine-rich adhesin for platelets-like isoform X1 [K23644]
  tim (118509183): protein timeless isoform X1 [K12074]
  Clk (118513116): circadian locomoter output cycles protein kaput [K02223; EC 2.3.1.48]
  118512767: aryl hydrocarbon receptor nuclear translocator-like protein 1 isoform X1 [K02296]
  118516382: aryl hydrocarbon receptor nuclear translocator-like protein 1 isoform X1 [K02296]
  cwo (118508380): transcription factor cwo [K27237]
  118513988: AF4/FMR2 family member lilli-like [K12114]
  Pdp1 (118509539): protein giant isoform X1 [K09057]
  sgg (118506332): protein kinase shaggy isoform X1 [K03083; EC 2.7.11.26]
